Regulon: Eucgr.D01054 targets (part 2 of 6)
Species: Eucalyptus grandis
Database: PlantRegMap
Method: promoter scan with the factor's binding motif, no further support

Genes with the motif in their promoter, continued:
Eucgr.L02666, Eucgr.E02261, Eucgr.C04229, Eucgr.F02631, Eucgr.L00391, Eucgr.I01357, Eucgr.E03933, Eucgr.C00561, Eucgr.I00916, Eucgr.J02184, Eucgr.K03017, Eucgr.D01968, Eucgr.A01432, Eucgr.K00167, Eucgr.K03047, Eucgr.H01506, Eucgr.K00852, Eucgr.D00169, Eucgr.C04160, Eucgr.H02774, Eucgr.A01564, Eucgr.B03488, Eucgr.B02706, Eucgr.J01659, Eucgr.H01939,
Eucgr.A02196, Eucgr.F02197, Eucgr.B02630, Eucgr.H02705, Eucgr.G02642, Eucgr.J00883, Eucgr.J01087, Eucgr.B03934, Eucgr.B03230, Eucgr.H04421, Eucgr.K03129, Eucgr.H01714, Eucgr.I02335, Eucgr.F01756, Eucgr.L00747, Eucgr.I00199, Eucgr.B03304, Eucgr.B02023, Eucgr.J02844, Eucgr.H04105, Eucgr.F03033, Eucgr.H04965, Eucgr.G00481, Eucgr.D00923, Eucgr.E04056,
Eucgr.F04114, Eucgr.F02917, Eucgr.F02270, Eucgr.L03707, Eucgr.F00158, Eucgr.F02605, Eucgr.H04149, Eucgr.K00115, Eucgr.F02615, Eucgr.C00277, Eucgr.C02307, Eucgr.G02118, Eucgr.D01017, Eucgr.E04251, Eucgr.B02259, Eucgr.B00866, Eucgr.F04420, Eucgr.F04363, Eucgr.B01439, Eucgr.A02665, Eucgr.B00868, Eucgr.G00258, Eucgr.B02248, Eucgr.J01706, Eucgr.B00127,
Eucgr.G02989, Eucgr.J01219, Eucgr.K02854, Eucgr.B00745, Eucgr.B00608, Eucgr.F02461, Eucgr.D02064, Eucgr.F02745, Eucgr.J02068, Eucgr.B00563, Eucgr.K03076, Eucgr.J01437, Eucgr.D01790, Eucgr.G00936, Eucgr.K02227, Eucgr.D00597, Eucgr.H01637, Eucgr.J00788, Eucgr.G01348, Eucgr.F00038, Eucgr.G02415, Eucgr.J00392, Eucgr.H02205, Eucgr.I02057, Eucgr.H01647,
Eucgr.G03095, Eucgr.A02933, Eucgr.H03057, Eucgr.G01672, Eucgr.C00424, Eucgr.C03782, Eucgr.F03723, Eucgr.K02088, Eucgr.C02638, Eucgr.F04070, Eucgr.D02171, Eucgr.I00955, Eucgr.H01563, Eucgr.B03849, Eucgr.J02845, Eucgr.C02428, Eucgr.H00883, Eucgr.K01911, Eucgr.H01534, Eucgr.F01852, Eucgr.G03274, Eucgr.D01065, Eucgr.K00476, Eucgr.A01589, Eucgr.H01881,
Eucgr.F04015, Eucgr.E04062, Eucgr.B02997, Eucgr.J00031, Eucgr.G01750, Eucgr.C00040, Eucgr.H03271, Eucgr.C03056, Eucgr.J00019, Eucgr.C03923, Eucgr.L02320, Eucgr.I01467, Eucgr.C03474, Eucgr.C03707, Eucgr.B00669, Eucgr.B02261, Eucgr.H04402, Eucgr.F00145, Eucgr.E04076, Eucgr.E04013, Eucgr.K01822, Eucgr.B00116, Eucgr.A00867, Eucgr.K02244, Eucgr.A01373,
Eucgr.H04739, Eucgr.H01763, Eucgr.J00105, Eucgr.D01931, Eucgr.F00240, Eucgr.F00271, Eucgr.K00204, Eucgr.A02214, Eucgr.C00564, Eucgr.J00294, Eucgr.G01621, Eucgr.C02814, Eucgr.B03074, Eucgr.F04421, Eucgr.H02748, Eucgr.G02159, Eucgr.D00186, Eucgr.B03816, Eucgr.H02410, Eucgr.J02083, Eucgr.G02598, Eucgr.E01146, Eucgr.C04109, Eucgr.G02324, Eucgr.H01344,
Eucgr.K00083, Eucgr.D01938, Eucgr.J01854, Eucgr.C03729, Eucgr.B01567, Eucgr.B00736, Eucgr.J00326, Eucgr.J02902, Eucgr.A00380, Eucgr.F04147, Eucgr.J02540, Eucgr.H02495, Eucgr.L01503, Eucgr.A02070, Eucgr.H03887, Eucgr.L02527, Eucgr.A01326, Eucgr.J01613, Eucgr.F03462, Eucgr.L02096, Eucgr.D01391, Eucgr.C01517, Eucgr.K02641, Eucgr.H04837, Eucgr.K02274,
Eucgr.H01689, Eucgr.C02925, Eucgr.F00622, Eucgr.A02142, Eucgr.L02060, Eucgr.I01798, Eucgr.F03791, Eucgr.D02229, Eucgr.F02923, Eucgr.E03349, Eucgr.K00216, Eucgr.F00184, Eucgr.B03032, Eucgr.G01735, Eucgr.E00844, Eucgr.H03331, Eucgr.E01477, Eucgr.C00907, Eucgr.C00433, Eucgr.K01523, Eucgr.A00776, Eucgr.H01433, Eucgr.G03194, Eucgr.D02173, Eucgr.A02295,
Eucgr.K00720, Eucgr.J03000, Eucgr.F01642, Eucgr.D01036, Eucgr.K01696, Eucgr.I01085, Eucgr.J00531, Eucgr.B00488, Eucgr.K00068, Eucgr.F00472, Eucgr.A00634, Eucgr.G01983, Eucgr.H03664, Eucgr.F02732, Eucgr.G00305, Eucgr.B01234, Eucgr.J00427, Eucgr.A02239, Eucgr.A01811, Eucgr.K01647, Eucgr.B00489, Eucgr.D00972, Eucgr.E01930, Eucgr.C00284, Eucgr.J03155,
Eucgr.G02732, Eucgr.F00411, Eucgr.F02211, Eucgr.C03032, Eucgr.L01795, Eucgr.E00255, Eucgr.G01496, Eucgr.B02664, Eucgr.E03069, Eucgr.F04242, Eucgr.H02227, Eucgr.C00784, Eucgr.J01120, Eucgr.K01308, Eucgr.C01589, Eucgr.C00143, Eucgr.B00222, Eucgr.H04728, Eucgr.H04903, Eucgr.D01286, Eucgr.L02163, Eucgr.B02127, Eucgr.J02856, Eucgr.C00872, Eucgr.F02347,
Eucgr.F03259, Eucgr.L02963, Eucgr.K00320, Eucgr.F00593, Eucgr.D01642, Eucgr.C00137, Eucgr.C00927, Eucgr.F02932, Eucgr.K02772, Eucgr.I01750, Eucgr.C00116, Eucgr.H04907, Eucgr.F02353, Eucgr.A01339, Eucgr.G01957, Eucgr.J02596, Eucgr.A01357, Eucgr.L01480, Eucgr.B02272, Eucgr.G02654, Eucgr.G03388, Eucgr.E00445, Eucgr.F04288, Eucgr.B02871, Eucgr.A00406,
Eucgr.H00038, Eucgr.G00030, Eucgr.B01428, Eucgr.B01706, Eucgr.I02357, Eucgr.H02919, Eucgr.B03367, Eucgr.C02782, Eucgr.A00194, Eucgr.D01987, Eucgr.L00508, Eucgr.J02928, Eucgr.E00225, Eucgr.B03717, Eucgr.J01825, Eucgr.B01387, Eucgr.K02696, Eucgr.A00766, Eucgr.A01289, Eucgr.E01405, Eucgr.B02593, Eucgr.C03599, Eucgr.H03091, Eucgr.E04005, Eucgr.E00858,
Eucgr.C01744, Eucgr.H00413, Eucgr.J01771, Eucgr.H02475, Eucgr.C02530, Eucgr.D01283, Eucgr.H01227, Eucgr.G02589, Eucgr.G00856, Eucgr.C02326, Eucgr.H01941, Eucgr.F00581, Eucgr.J02441, Eucgr.F02776, Eucgr.C00857, Eucgr.C00302, Eucgr.F00721, Eucgr.G00728, Eucgr.G03263, Eucgr.H01486, Eucgr.K01818, Eucgr.F04146, Eucgr.I02338, Eucgr.I02529, Eucgr.H03918,
Eucgr.B02999, Eucgr.K00271, Eucgr.J00414, Eucgr.I01156, Eucgr.C02134, Eucgr.J01064, Eucgr.J02949, Eucgr.L03114, Eucgr.B01748, Eucgr.K03602, Eucgr.F03820, Eucgr.D00626, Eucgr.F03171, Eucgr.L02143, Eucgr.C04250, Eucgr.H03866, Eucgr.B03647, Eucgr.G02291, Eucgr.L00618, Eucgr.D01679, Eucgr.B03848, Eucgr.D02632, Eucgr.H02622, Eucgr.A01561, Eucgr.I02689,
Eucgr.A02804, Eucgr.F04478, Eucgr.A00393, Eucgr.K00076, Eucgr.B03920, Eucgr.I00480, Eucgr.H03047, Eucgr.C00961, Eucgr.D01704, Eucgr.E00269, Eucgr.E03976, Eucgr.A02805, Eucgr.H00192, Eucgr.G02386, Eucgr.H04808, Eucgr.D02452, Eucgr.A01148, Eucgr.J00006, Eucgr.D02298, Eucgr.E01520, Eucgr.F03489, Eucgr.D00630, Eucgr.E01252, Eucgr.F03494, Eucgr.H00151,
Eucgr.B02786, Eucgr.F00621, Eucgr.I01598, Eucgr.I01424, Eucgr.E00253, Eucgr.I01383, Eucgr.I01217, Eucgr.C02901, Eucgr.I01982, Eucgr.I01047, Eucgr.D02013, Eucgr.F02835, Eucgr.K01429, Eucgr.C00651, Eucgr.I01419, Eucgr.B02626, Eucgr.D00350, Eucgr.G00874, Eucgr.I02006, Eucgr.A01443, Eucgr.H03301, Eucgr.J01764, Eucgr.L03666, Eucgr.B02022, Eucgr.C00056,
Eucgr.E00480, Eucgr.D02126, Eucgr.B03326, Eucgr.K03281, Eucgr.D00478, Eucgr.A00124, Eucgr.L00666, Eucgr.A00768, Eucgr.F03891, Eucgr.B02699, Eucgr.E02032, Eucgr.A01447, Eucgr.H00126, Eucgr.C02883, Eucgr.J01650, Eucgr.F00586, Eucgr.B02221, Eucgr.G01677, Eucgr.J01785, Eucgr.G02178, Eucgr.A01595, Eucgr.C00827, Eucgr.K03590, Eucgr.B02041, Eucgr.I00573,
Eucgr.I00609, Eucgr.B03983, Eucgr.J00129, Eucgr.B03612, Eucgr.G03021, Eucgr.F01575, Eucgr.E00535, Eucgr.I00231, Eucgr.H04340, Eucgr.J01155, Eucgr.D01169, Eucgr.C03686, Eucgr.F03566, Eucgr.K03092, Eucgr.E02981, Eucgr.A01343, Eucgr.H00759, Eucgr.I01243, Eucgr.A00660, Eucgr.E00108, Eucgr.H00732, Eucgr.H00551, Eucgr.E00810, Eucgr.J01772, Eucgr.C01524,
Eucgr.C00311, Eucgr.I02417, Eucgr.H03172, Eucgr.E03892, Eucgr.E00199, Eucgr.I00777, Eucgr.E01214, Eucgr.C01265, Eucgr.H00442, Eucgr.I02678, Eucgr.G00352, Eucgr.D02103, Eucgr.H03080, Eucgr.G03189, Eucgr.B03456, Eucgr.G01979, Eucgr.E02535, Eucgr.D00883, Eucgr.K01084, Eucgr.B00496, Eucgr.J00236, Eucgr.G03389, Eucgr.G03197, Eucgr.H00573, Eucgr.B03434,
Eucgr.L02454, Eucgr.F02444, Eucgr.E01716, Eucgr.J02226, Eucgr.H01415, Eucgr.K00124, Eucgr.A00744, Eucgr.A01700, Eucgr.F02669, Eucgr.J00537, Eucgr.I00565, Eucgr.D01384, Eucgr.H03597, Eucgr.J02829, Eucgr.E02666, Eucgr.D02206, Eucgr.H03660, Eucgr.I01121, Eucgr.G02745, Eucgr.G00635, Eucgr.E01335, Eucgr.H03598, Eucgr.L00183, Eucgr.H01216, Eucgr.K02174,
Eucgr.A02728, Eucgr.H01467, Eucgr.L01487, Eucgr.E03927, Eucgr.H00957, Eucgr.F03851, Eucgr.A00117, Eucgr.E03858, Eucgr.I01321, Eucgr.G03372, Eucgr.C02973, Eucgr.K01310, Eucgr.H04602, Eucgr.A02966, Eucgr.J00678, Eucgr.D01589, Eucgr.F01786, Eucgr.A02315, Eucgr.I02629, Eucgr.K02785, Eucgr.J01237, Eucgr.D01451, Eucgr.L01597, Eucgr.D01948, Eucgr.B01623,
Eucgr.C00843, Eucgr.C01430, Eucgr.H01014, Eucgr.B01000, Eucgr.C02333, Eucgr.L00810, Eucgr.I01075, Eucgr.C03938, Eucgr.B00115, Eucgr.B00741, Eucgr.B01818, Eucgr.I00696, Eucgr.K02705, Eucgr.K00875, Eucgr.I00962, Eucgr.E02416, Eucgr.J00264, Eucgr.I01619, Eucgr.C01135, Eucgr.E01128, Eucgr.K02464, Eucgr.C00069, Eucgr.F01343, Eucgr.I02456, Eucgr.D02172,
Eucgr.C03879, Eucgr.L00878, Eucgr.E03089, Eucgr.A00835, Eucgr.E00305, Eucgr.D01960, Eucgr.B03537, Eucgr.I01022, Eucgr.B00434, Eucgr.L02311, Eucgr.A01617, Eucgr.J01176, Eucgr.B03417, Eucgr.J03032, Eucgr.I01183, Eucgr.E00661, Eucgr.K00085, Eucgr.J02110, Eucgr.F01062, Eucgr.H04307, Eucgr.B04012, Eucgr.K00746, Eucgr.H05035, Eucgr.C02717, Eucgr.J00587,
Eucgr.E01096, Eucgr.B03095, Eucgr.J00449, Eucgr.H04140, Eucgr.D01967, Eucgr.J01625, Eucgr.H00574, Eucgr.B00683, Eucgr.C00759, Eucgr.G03219, Eucgr.F02031, Eucgr.J02137, Eucgr.C00771, Eucgr.K02941, Eucgr.K01731, Eucgr.D01240, Eucgr.H02434, Eucgr.G03286, Eucgr.A00787, Eucgr.F02535, Eucgr.L03351, Eucgr.L02001, Eucgr.B02328, Eucgr.C03414, Eucgr.B03856,
Eucgr.J01995, Eucgr.B00717, Eucgr.H03719, Eucgr.A00877, Eucgr.H00677, Eucgr.D00818, Eucgr.G01565, Eucgr.F01873, Eucgr.E03999, Eucgr.J02828, Eucgr.H01879, Eucgr.K00273, Eucgr.K00795, Eucgr.H02910, Eucgr.G02959, Eucgr.K01650, Eucgr.D02109, Eucgr.K00117, Eucgr.H02817, Eucgr.D00751, Eucgr.L02451, Eucgr.F01689, Eucgr.D01786, Eucgr.D00423, Eucgr.G00343,
Eucgr.F00154, Eucgr.D01127, Eucgr.F03668, Eucgr.E00824, Eucgr.B03616, Eucgr.F04194, Eucgr.I01908, Eucgr.E03077, Eucgr.H03157, Eucgr.F02587, Eucgr.K02192, Eucgr.K00672, Eucgr.J00967, Eucgr.C04379, Eucgr.F03141, Eucgr.H04362, Eucgr.G02564, Eucgr.B01279, Eucgr.B03842, Eucgr.D00497, Eucgr.H02979, Eucgr.E02125, Eucgr.H04670, Eucgr.H03109, Eucgr.B00246,
Eucgr.L03380, Eucgr.B02618, Eucgr.F01892, Eucgr.H04083, Eucgr.K03321, Eucgr.D00767, Eucgr.A01742, Eucgr.C00421, Eucgr.J02573, Eucgr.A01333, Eucgr.K01821, Eucgr.I01033, Eucgr.A01858, Eucgr.G02960, Eucgr.F00089, Eucgr.K00203, Eucgr.C00176, Eucgr.F00414, Eucgr.K01331, Eucgr.B02155, Eucgr.D01574, Eucgr.F01056, Eucgr.F04476, Eucgr.E00368, Eucgr.K03128,
Eucgr.F04201, Eucgr.K01591, Eucgr.L02507, Eucgr.G03264, Eucgr.K00328, Eucgr.L00773, Eucgr.K00590, Eucgr.C04231, Eucgr.B01142, Eucgr.D02481, Eucgr.G00514, Eucgr.I01670, Eucgr.A01320, Eucgr.H04745, Eucgr.H03217, Eucgr.K01762, Eucgr.J02656, Eucgr.F02954, Eucgr.B00093, Eucgr.C02525, Eucgr.K03549, Eucgr.C00181, Eucgr.H01158, Eucgr.E01706, Eucgr.K03453,
Eucgr.K00388, Eucgr.B00160, Eucgr.H04635, Eucgr.J00761, Eucgr.K01657, Eucgr.J00544, Eucgr.G02191, Eucgr.B01030, Eucgr.H01611, Eucgr.H02563, Eucgr.K02483, Eucgr.A00155, Eucgr.D02379, Eucgr.A02003, Eucgr.H03656, Eucgr.K01181, Eucgr.G01444, Eucgr.A01334, Eucgr.F02583, Eucgr.C04218, Eucgr.A01824, Eucgr.J00593, Eucgr.K01651, Eucgr.F02660, Eucgr.J00814,
Eucgr.F00425, Eucgr.A00993, Eucgr.K03335, Eucgr.C03943, Eucgr.K00671, Eucgr.B03422, Eucgr.K02617, Eucgr.F02694, Eucgr.F04020, Eucgr.I00913, Eucgr.C03051, Eucgr.E00664, Eucgr.C00536, Eucgr.J01393, Eucgr.H03303, Eucgr.G02500, Eucgr.L02919, Eucgr.H04829, Eucgr.A02710, Eucgr.L00248, Eucgr.H01107, Eucgr.D01301, Eucgr.C00436, Eucgr.A00226, Eucgr.F01531,
Eucgr.F04345, Eucgr.L01937, Eucgr.E01140, Eucgr.G02326, Eucgr.F02192, Eucgr.A02000, Eucgr.I01588, Eucgr.D00483, Eucgr.A00005, Eucgr.F03571, Eucgr.G02081, Eucgr.H04624, Eucgr.I02313, Eucgr.B03317, Eucgr.C00601, Eucgr.J01622, Eucgr.H02939, Eucgr.B02121, Eucgr.D01517, Eucgr.H04995, Eucgr.A01268, Eucgr.A02383, Eucgr.G02559, Eucgr.F00092, Eucgr.B03850,
Eucgr.G01796, Eucgr.J02696, Eucgr.I02665, Eucgr.H04325, Eucgr.L01068, Eucgr.F00339, Eucgr.C02865, Eucgr.C00556, Eucgr.D02583, Eucgr.F02936, Eucgr.K03395, Eucgr.L02757, Eucgr.H02233, Eucgr.J03196, Eucgr.E03364, Eucgr.F02632, Eucgr.D01020, Eucgr.B03315, Eucgr.A00479, Eucgr.F03579, Eucgr.F00306, Eucgr.J00754, Eucgr.A01871, Eucgr.L02133, Eucgr.J01550,
Eucgr.E01361, Eucgr.G02867, Eucgr.F03987, Eucgr.H04549, Eucgr.D00222, Eucgr.C04187, Eucgr.I01291, Eucgr.K00715, Eucgr.J01267, Eucgr.L03186, Eucgr.J01804, Eucgr.L01958, Eucgr.K00656, Eucgr.D02042, Eucgr.A00672, Eucgr.J00868, Eucgr.G03070, Eucgr.L02493, Eucgr.B01840, Eucgr.G03087, Eucgr.C04170, Eucgr.E04277, Eucgr.I00411, Eucgr.B03975, Eucgr.J02676,
Eucgr.E03133, Eucgr.J01909, Eucgr.F04050, Eucgr.B03361, Eucgr.B00342, Eucgr.E01374, Eucgr.K02296, Eucgr.F02399, Eucgr.G00657, Eucgr.K02490, Eucgr.A00903, Eucgr.C01472, Eucgr.D00001, Eucgr.C02090, Eucgr.F03424, Eucgr.H02569, Eucgr.E02272, Eucgr.F04168, Eucgr.D00935, Eucgr.K02183, Eucgr.G02576, Eucgr.B04011, Eucgr.G00806, Eucgr.I02384, Eucgr.C01804,
Eucgr.E00768, Eucgr.L03170, Eucgr.E00413, Eucgr.G01415, Eucgr.K01479, Eucgr.C01007, Eucgr.F02618, Eucgr.E03117, Eucgr.C03768, Eucgr.F03461, Eucgr.F02566, Eucgr.L01678, Eucgr.H00117, Eucgr.L02540, Eucgr.F01202, Eucgr.G02210, Eucgr.G02621, Eucgr.K00294, Eucgr.I00318, Eucgr.B03299, Eucgr.H03662, Eucgr.L00006, Eucgr.H02828, Eucgr.H00337, Eucgr.J01300,
Eucgr.G00713, Eucgr.C00347, Eucgr.H01057, Eucgr.D00174, Eucgr.K01316, Eucgr.G02544, Eucgr.K00055, Eucgr.K01240, Eucgr.H01388, Eucgr.E01043, Eucgr.K01723, Eucgr.H02676, Eucgr.B01263, Eucgr.L01180, Eucgr.J02905, Eucgr.H00730, Eucgr.L02675, Eucgr.F02503, Eucgr.K01236, Eucgr.B00318, Eucgr.F00858, Eucgr.A01715, Eucgr.C04139, Eucgr.J01586, Eucgr.K02349,
Eucgr.K01131, Eucgr.J01952, Eucgr.F02098, Eucgr.F02231, Eucgr.F01675, Eucgr.K03563, Eucgr.A02572, Eucgr.I00194, Eucgr.H03321, Eucgr.C02875, Eucgr.F04030, Eucgr.I01752, Eucgr.A02755, Eucgr.C02605, Eucgr.I02347, Eucgr.A02475, Eucgr.I01054, Eucgr.E01053, Eucgr.D01653, Eucgr.L03464, Eucgr.H05115, Eucgr.F02228, Eucgr.H03187, Eucgr.I01041, Eucgr.G02065,
Eucgr.K02914, Eucgr.D02086, Eucgr.K01938, Eucgr.G00619, Eucgr.C02790, Eucgr.H04841, Eucgr.A00656, Eucgr.H00971, Eucgr.B00592, Eucgr.L01526, Eucgr.I01444, Eucgr.G01414, Eucgr.F00743, Eucgr.B01378, Eucgr.E01724, Eucgr.H03169, Eucgr.H00247, Eucgr.H01156, Eucgr.H00292, Eucgr.C02592, Eucgr.K01298, Eucgr.B03432, Eucgr.A02539, Eucgr.F02110, Eucgr.G01645,
Eucgr.K02572, Eucgr.E00212, Eucgr.F04393, Eucgr.C00351, Eucgr.H03284, Eucgr.H03906, Eucgr.K02701, Eucgr.E02482, Eucgr.B01441, Eucgr.E03655, Eucgr.F01773, Eucgr.A02233, Eucgr.K00758, Eucgr.E00323, Eucgr.B03844, Eucgr.A01897, Eucgr.D02244, Eucgr.L01120, Eucgr.L02625, Eucgr.L02104, Eucgr.H03696, Eucgr.K01887, Eucgr.C01255, Eucgr.J00886, Eucgr.I01648,
Eucgr.G03163, Eucgr.F02931, Eucgr.E03260, Eucgr.H04783, Eucgr.B01839, Eucgr.K01680, Eucgr.I01277, Eucgr.B03313, Eucgr.B03474, Eucgr.E02736, Eucgr.F02171, Eucgr.E03474, Eucgr.H01022, Eucgr.E03986, Eucgr.C00129, Eucgr.G01108, Eucgr.I00346, Eucgr.H02715, Eucgr.H03278, Eucgr.D00659, Eucgr.L00238, Eucgr.G01495, Eucgr.L01058, Eucgr.L02792, Eucgr.A00410,
Eucgr.A00497, Eucgr.I00844, Eucgr.H01103, Eucgr.L00724, Eucgr.H00728, Eucgr.H05009, Eucgr.I00893, Eucgr.B03147, Eucgr.F01979, Eucgr.E03432, Eucgr.J01355, Eucgr.L02534, Eucgr.J00534, Eucgr.D00684, Eucgr.F01604, Eucgr.H02016, Eucgr.G00004, Eucgr.L02942, Eucgr.C02864, Eucgr.K02361, Eucgr.A01260, Eucgr.D00481, Eucgr.H04224, Eucgr.E02044, Eucgr.H04719,
Eucgr.J01066, Eucgr.F02423, Eucgr.F03856, Eucgr.G02343, Eucgr.I01600, Eucgr.H00609, Eucgr.C00637, Eucgr.E03424, Eucgr.H01152, Eucgr.J01598, Eucgr.B03363, Eucgr.J02985, Eucgr.C00609, Eucgr.J00459, Eucgr.G02169, Eucgr.H04021, Eucgr.H02264, Eucgr.C02197, Eucgr.F02130, Eucgr.H04035, Eucgr.F03050, Eucgr.D00402, Eucgr.G00650, Eucgr.C04090, Eucgr.F02633,
Eucgr.L00369, Eucgr.F00462, Eucgr.A01023, Eucgr.I02016, Eucgr.K02248, Eucgr.B00048, Eucgr.A00789, Eucgr.H00611, Eucgr.I00420, Eucgr.K02733, Eucgr.K03390, Eucgr.G00066, Eucgr.G01632, Eucgr.E02391, Eucgr.D00588, Eucgr.J00717, Eucgr.B01597, Eucgr.E00669, Eucgr.K02764, Eucgr.L00147, Eucgr.G02215, Eucgr.I02782, Eucgr.B04002, Eucgr.L00599, Eucgr.I01448,
Eucgr.A00431, Eucgr.J00559, Eucgr.F00023, Eucgr.H04337, Eucgr.H04184, Eucgr.E00208, Eucgr.F01647, Eucgr.K03476, Eucgr.K01986, Eucgr.H00296, Eucgr.B02550, Eucgr.L00219, Eucgr.A00492, Eucgr.C02897, Eucgr.A01739, Eucgr.G02184, Eucgr.C03594, Eucgr.A02099, Eucgr.D00973, Eucgr.G01665, Eucgr.F03248, Eucgr.F04402, Eucgr.J00130, Eucgr.B00351, Eucgr.E00872,
Eucgr.L02949, Eucgr.H01837, Eucgr.F01731, Eucgr.C00363, Eucgr.K02095, Eucgr.J00796, Eucgr.G01933, Eucgr.A02105, Eucgr.J03136, Eucgr.K03086, Eucgr.G01492, Eucgr.H01651, Eucgr.H01188, Eucgr.D01394, Eucgr.K00421, Eucgr.J01828, Eucgr.E01134, Eucgr.C04269, Eucgr.K03498, Eucgr.G03246, Eucgr.D02504, Eucgr.A01505, Eucgr.K02577, Eucgr.E00249, Eucgr.A00409,
Eucgr.C03055, Eucgr.E02528, Eucgr.K03317, Eucgr.K01276, Eucgr.A01292, Eucgr.A02229, Eucgr.G01376, Eucgr.E03535, Eucgr.F04276, Eucgr.K01371, Eucgr.I01979, Eucgr.E02869, Eucgr.A00418, Eucgr.B03454, Eucgr.G00546, Eucgr.H04228, Eucgr.L01635, Eucgr.C03679, Eucgr.D01031, Eucgr.C03998, Eucgr.B02153, Eucgr.J02263, Eucgr.K03611, Eucgr.L00476, Eucgr.C00180,
Eucgr.I01881, Eucgr.B00120, Eucgr.J00947, Eucgr.L00502, Eucgr.F03744, Eucgr.A00351, Eucgr.E04342, Eucgr.F04032, Eucgr.H01264, Eucgr.J01532, Eucgr.J00933, Eucgr.L00261, Eucgr.K01302, Eucgr.L00094, Eucgr.J01378, Eucgr.E02221, Eucgr.G01810, Eucgr.L03679, Eucgr.K02714, Eucgr.G02484, Eucgr.L01813, Eucgr.H01977, Eucgr.B00565, Eucgr.I00845, Eucgr.C00095,
Eucgr.B03396, Eucgr.G00002, Eucgr.G00854, Eucgr.B01813, Eucgr.B03476, Eucgr.K02897, Eucgr.J01989, Eucgr.F01805, Eucgr.F03637, Eucgr.A02987, Eucgr.D01949, Eucgr.I01965, Eucgr.F01299, Eucgr.E03547, Eucgr.L00005, Eucgr.L01354, Eucgr.J01721, Eucgr.E04215, Eucgr.B01273, Eucgr.I02165, Eucgr.C01646, Eucgr.C03150, Eucgr.B01553, Eucgr.E03049, Eucgr.A00394,
Eucgr.I01463, Eucgr.G03065, Eucgr.K02341, Eucgr.E00868, Eucgr.F03805, Eucgr.L00941, Eucgr.K02495, Eucgr.H00686, Eucgr.F02295, Eucgr.F04361, Eucgr.J00372, Eucgr.B00399, Eucgr.L03442, Eucgr.C01217, Eucgr.B02318, Eucgr.H02927, Eucgr.B03273, Eucgr.B03109, Eucgr.J01060, Eucgr.K00747, Eucgr.J02920, Eucgr.H01922, Eucgr.A01527, Eucgr.D01760, Eucgr.G01127,
Eucgr.G01703, Eucgr.F00636, Eucgr.B02902, Eucgr.E03841, Eucgr.H01938, Eucgr.K00924, Eucgr.H02564, Eucgr.H01701, Eucgr.J00300, Eucgr.H02914, Eucgr.F00005, Eucgr.F03200, Eucgr.C01238, Eucgr.H03871, Eucgr.G00451, Eucgr.B03459, Eucgr.B03018, Eucgr.H00758, Eucgr.G00517, Eucgr.H03861, Eucgr.G00634, Eucgr.L00295, Eucgr.K03389, Eucgr.F03298, Eucgr.C02545,
Eucgr.H03405, Eucgr.C01887, Eucgr.I01077, Eucgr.J01766, Eucgr.H04866, Eucgr.I02794, Eucgr.H01479, Eucgr.H00226, Eucgr.H04383, Eucgr.F03030, Eucgr.D01134, Eucgr.F00972, Eucgr.E03530, Eucgr.C03067, Eucgr.J01091, Eucgr.F03236, Eucgr.D02458, Eucgr.I02622, Eucgr.I02430, Eucgr.J01737, Eucgr.K00093, Eucgr.C01145, Eucgr.K03559, Eucgr.J01029, Eucgr.D01074,
Eucgr.C00318, Eucgr.L00953, Eucgr.J02461, Eucgr.G02098, Eucgr.G01261, Eucgr.J01673, Eucgr.D01934, Eucgr.F00166, Eucgr.F00021, Eucgr.K02567, Eucgr.J00866, Eucgr.J02814, Eucgr.I01390, Eucgr.C03370, Eucgr.K02768, Eucgr.F04200, Eucgr.H04782, Eucgr.B03574, Eucgr.L00752, Eucgr.C00149, Eucgr.H04215, Eucgr.H01981, Eucgr.H04139, Eucgr.E03404, Eucgr.L00160,
Eucgr.C03730, Eucgr.G00033, Eucgr.I00224, Eucgr.C01282, Eucgr.C03816, Eucgr.L02336, Eucgr.K00793, Eucgr.J00020, Eucgr.J02609, Eucgr.C03297, Eucgr.E00497, Eucgr.E02899, Eucgr.C02574, Eucgr.F01091, Eucgr.G02346, Eucgr.A02869, Eucgr.B03216, Eucgr.F02873, Eucgr.K00649, Eucgr.K01177, Eucgr.K01099, Eucgr.J00476, Eucgr.C03042, Eucgr.L02054, Eucgr.B00645,
Eucgr.J01663, Eucgr.D01575, Eucgr.G03380, Eucgr.E03067, Eucgr.H03876, Eucgr.E02863, Eucgr.B02411, Eucgr.H04439, Eucgr.D00843, Eucgr.C02285, Eucgr.H05064, Eucgr.I00344, Eucgr.E00839, Eucgr.G00769, Eucgr.H01204, Eucgr.L03473, Eucgr.I02303, Eucgr.G03225, Eucgr.H00268, Eucgr.I01281, Eucgr.A01534, Eucgr.A01959, Eucgr.F01175, Eucgr.C01299, Eucgr.L00588,
Eucgr.K03045, Eucgr.E00663, Eucgr.G00342, Eucgr.D02020, Eucgr.J00950, Eucgr.D01827, Eucgr.D00281, Eucgr.K02689, Eucgr.B01722, Eucgr.I00299, Eucgr.H02454, Eucgr.J00699, Eucgr.A02540, Eucgr.C00296, Eucgr.I02704, Eucgr.B01157, Eucgr.J00311, Eucgr.A00032, Eucgr.G00772, Eucgr.B02598, Eucgr.C02485, Eucgr.L01258, Eucgr.L00643, Eucgr.A00059, Eucgr.E03285,
Eucgr.F02950, Eucgr.J01811, Eucgr.E04053, Eucgr.A02101, Eucgr.C04159, Eucgr.B03688, Eucgr.H02929, Eucgr.J02113, Eucgr.I02167, Eucgr.F03634, Eucgr.B03778, Eucgr.D02125, Eucgr.F02948, Eucgr.C00935, Eucgr.I01861, Eucgr.K00103, Eucgr.F01732, Eucgr.F00459, Eucgr.H02591, Eucgr.I00624, Eucgr.C03404, Eucgr.E02748, Eucgr.J01665, Eucgr.I02131, Eucgr.D02009,
Eucgr.H02701, Eucgr.H04411, Eucgr.H01094, Eucgr.K01847, Eucgr.J00573, Eucgr.A00396, Eucgr.K02855, Eucgr.D02023, Eucgr.D01911, Eucgr.C02938, Eucgr.E02047, Eucgr.F00413, Eucgr.C03845, Eucgr.B01414, Eucgr.E02074, Eucgr.K00114, Eucgr.F03616, Eucgr.B04026, Eucgr.B01266, Eucgr.C03857, Eucgr.B03736, Eucgr.A01514, Eucgr.F00110, Eucgr.K00270, Eucgr.H04045,
Eucgr.F03420, Eucgr.C01055, Eucgr.F02150, Eucgr.B00275, Eucgr.A01107, Eucgr.K03265, Eucgr.J01339, Eucgr.G02049, Eucgr.C01732, Eucgr.G03248, Eucgr.H01169, Eucgr.G01942, Eucgr.C00744, Eucgr.A01652, Eucgr.E03284, Eucgr.D00250, Eucgr.C02291, Eucgr.C00690, Eucgr.B00321, Eucgr.J03085, Eucgr.K00551, Eucgr.F04180, Eucgr.H00584, Eucgr.J02901, Eucgr.F01314,
Eucgr.J03071, Eucgr.B02277, Eucgr.H05051, Eucgr.A02165, Eucgr.J01672, Eucgr.C01816, Eucgr.K00255, Eucgr.B02889, Eucgr.H04022, Eucgr.K02720, Eucgr.B03936, Eucgr.E03794, Eucgr.A02201, Eucgr.C03942, Eucgr.A02212, Eucgr.L02357, Eucgr.C00207, Eucgr.H01875, Eucgr.E02978, Eucgr.H03829, Eucgr.G00953, Eucgr.D01659, Eucgr.F01591, Eucgr.G00868, Eucgr.H03425,
Eucgr.B03565, Eucgr.K00221, Eucgr.H02092, Eucgr.K00299, Eucgr.D02260, Eucgr.E02420, Eucgr.B00882, Eucgr.A00140, Eucgr.I02054, Eucgr.E01679, Eucgr.A01300, Eucgr.G02318, Eucgr.J01216, Eucgr.C01105, Eucgr.H00461, Eucgr.B01083, Eucgr.L00614, Eucgr.J01954, Eucgr.E01704, Eucgr.H04858, Eucgr.J01448, Eucgr.I01517, Eucgr.F01789, Eucgr.H01697, Eucgr.H00387,
Eucgr.E02986, Eucgr.F03656, Eucgr.I02207, Eucgr.H03039, Eucgr.H04669, Eucgr.K00462, Eucgr.G03366, Eucgr.D02378, Eucgr.L02063, Eucgr.H04665, Eucgr.K03572, Eucgr.G00745, Eucgr.D00737, Eucgr.F04258, Eucgr.H02267, Eucgr.C02025, Eucgr.F03560, Eucgr.J01941, Eucgr.C01136, Eucgr.F00132, Eucgr.G03199, Eucgr.J02061, Eucgr.J02875, Eucgr.L03086, Eucgr.I01520,
Eucgr.F04470, Eucgr.C03569, Eucgr.B01086, Eucgr.H03714, Eucgr.F02784, Eucgr.D01076, Eucgr.C00076, Eucgr.E03467, Eucgr.D02574, Eucgr.F01282, Eucgr.G00610, Eucgr.C03062, Eucgr.J02142, Eucgr.B03019, Eucgr.I01667, Eucgr.C02145, Eucgr.L02102, Eucgr.B03609, Eucgr.H01487, Eucgr.F01471, Eucgr.C01388, Eucgr.C00300, Eucgr.F01665, Eucgr.H02356, Eucgr.K01300,
Eucgr.L00403, Eucgr.H03978, Eucgr.J00308, Eucgr.J03003, Eucgr.H04122, Eucgr.D02650, Eucgr.B01246, Eucgr.L00009, Eucgr.H02619, Eucgr.F00604, Eucgr.J00592, Eucgr.D02192, Eucgr.A02575, Eucgr.B02511, Eucgr.J03125, Eucgr.D01775, Eucgr.J02107, Eucgr.A00963, Eucgr.K03409, Eucgr.C00663, Eucgr.F01972, Eucgr.F02545, Eucgr.C01373, Eucgr.G00432, Eucgr.J01159,
Eucgr.K03065, Eucgr.A02580, Eucgr.A02574, Eucgr.B03782, Eucgr.L03599, Eucgr.H02392, Eucgr.E01562, Eucgr.F03691, Eucgr.J02927, Eucgr.B02371, Eucgr.D01327, Eucgr.A01530, Eucgr.H00906, Eucgr.G00353, Eucgr.K01915, Eucgr.G02427, Eucgr.H04948, Eucgr.I01065, Eucgr.D01311, Eucgr.G03385, Eucgr.H00404, Eucgr.C01747, Eucgr.A00275, Eucgr.K02087, Eucgr.D00991,
Eucgr.I01940, Eucgr.F03077, Eucgr.C02837, Eucgr.H04685, Eucgr.B03814, Eucgr.J02582, Eucgr.B01029, Eucgr.I00223, Eucgr.G02727, Eucgr.F03083, Eucgr.G02422, Eucgr.K02997, Eucgr.E04216, Eucgr.E00513, Eucgr.H01405, Eucgr.C02816, Eucgr.E00246, Eucgr.A01710, Eucgr.L02761, Eucgr.A01450, Eucgr.I00510, Eucgr.A01236, Eucgr.G01956, Eucgr.E00604, Eucgr.D00376,
Eucgr.J01649, Eucgr.I02291, Eucgr.C03025, Eucgr.F00084, Eucgr.C03290, Eucgr.D00289, Eucgr.K02256, Eucgr.F00383, Eucgr.G02961, Eucgr.H00803, Eucgr.A00682, Eucgr.L03153, Eucgr.L00066, Eucgr.C00660, Eucgr.J02947, Eucgr.J02761, Eucgr.K02736, Eucgr.K02072, Eucgr.H00128, Eucgr.A00395, Eucgr.E01078, Eucgr.J01491, Eucgr.G01660, Eucgr.E03617, Eucgr.B03893,
Eucgr.H01513, Eucgr.K02528, Eucgr.I01834, Eucgr.J02349, Eucgr.J02513, Eucgr.D00184, Eucgr.B00458, Eucgr.I00601, Eucgr.K02435, Eucgr.B01490, Eucgr.E03166, Eucgr.E00227, Eucgr.D02566, Eucgr.J02057, Eucgr.D01940, Eucgr.C00199, Eucgr.B01471, Eucgr.J02473, Eucgr.A01056, Eucgr.A00221, Eucgr.J00248, Eucgr.C01387, Eucgr.F02276, Eucgr.J01681, Eucgr.C03714,
Eucgr.A01872, Eucgr.G02780, Eucgr.A01948, Eucgr.C02971, Eucgr.H02008, Eucgr.D02187, Eucgr.C00477, Eucgr.D01840, Eucgr.C01667, Eucgr.H05059, Eucgr.B02361, Eucgr.F03778, Eucgr.F01646, Eucgr.F01751, Eucgr.H04486, Eucgr.J00450, Eucgr.F03922, Eucgr.L01339, Eucgr.A02112, Eucgr.B03290, Eucgr.B00170, Eucgr.G02915, Eucgr.K02170, Eucgr.F03070, Eucgr.H01313,
Eucgr.E03167, Eucgr.E03828, Eucgr.B02467, Eucgr.I02298, Eucgr.F02470, Eucgr.F02335, Eucgr.E00610, Eucgr.H00974, Eucgr.H00070, Eucgr.C02852, Eucgr.A01968, Eucgr.H03811, Eucgr.A01802, Eucgr.H04063, Eucgr.E04009, Eucgr.F01899, Eucgr.I00738, Eucgr.J00044, Eucgr.K03197, Eucgr.F03426, Eucgr.E02566, Eucgr.K02027, Eucgr.G00956, Eucgr.H00780, Eucgr.A02140,
Eucgr.H00193, Eucgr.A00522, Eucgr.D00421, Eucgr.C04217, Eucgr.E03447, Eucgr.B03969, Eucgr.K01342, Eucgr.H00613, Eucgr.F02558, Eucgr.G03089, Eucgr.H00140, Eucgr.H01347, Eucgr.J00605, Eucgr.F02687, Eucgr.J01787, Eucgr.B01570, Eucgr.B02545, Eucgr.B02569, Eucgr.H04652, Eucgr.D00004, Eucgr.D02321, Eucgr.H04916, Eucgr.C00960, Eucgr.I01995, Eucgr.C02579,
Eucgr.B03041, Eucgr.F03658, Eucgr.F04373, Eucgr.A00852, Eucgr.C03354, Eucgr.B00930, Eucgr.K02634, Eucgr.E00349, Eucgr.K00742, Eucgr.C00956, Eucgr.D02606, Eucgr.B03382, Eucgr.E00841, Eucgr.A02078, Eucgr.G00492, Eucgr.E01239, Eucgr.A01271, Eucgr.J01137, Eucgr.E00775, Eucgr.H04653, Eucgr.J00385, Eucgr.H00781, Eucgr.A00132, Eucgr.C02537, Eucgr.J01187,
Eucgr.I02318, Eucgr.J01656, Eucgr.E02985, Eucgr.C02747, Eucgr.J00153, Eucgr.B03414, Eucgr.J02572, Eucgr.B02673, Eucgr.L00973, Eucgr.I00938, Eucgr.F01695, Eucgr.B00728, Eucgr.C01886, Eucgr.I01216, Eucgr.A02145, Eucgr.B00705, Eucgr.L03089, Eucgr.F01782, Eucgr.A01619, Eucgr.D01602, Eucgr.E00806, Eucgr.A02929, Eucgr.I02638, Eucgr.F02715, Eucgr.F03576,
Eucgr.F01868, Eucgr.J02608, Eucgr.I02716, Eucgr.F01454, Eucgr.E01743, Eucgr.J02297, Eucgr.L00974, Eucgr.K03297, Eucgr.A00429, Eucgr.G02013, Eucgr.E01933, Eucgr.B03958, Eucgr.D01416, Eucgr.H03143, Eucgr.F00742, Eucgr.C00638, Eucgr.K03459, Eucgr.F00226, Eucgr.A02333, Eucgr.E00325, Eucgr.L03287, Eucgr.J02265, Eucgr.K03592, Eucgr.H05053, Eucgr.C02944,
Eucgr.I01920, Eucgr.L00334, Eucgr.E03213, Eucgr.L01896, Eucgr.B00079, Eucgr.K02540, Eucgr.I02110, Eucgr.B02493, Eucgr.C00450, Eucgr.G02044, Eucgr.C01050, Eucgr.A02122, Eucgr.F02254, Eucgr.I02170, Eucgr.J00607, Eucgr.B02945, Eucgr.B02665, Eucgr.B01089, Eucgr.C02777, Eucgr.H02274, Eucgr.C02963, Eucgr.G03170, Eucgr.E02757, Eucgr.J02222, Eucgr.B03953,
Eucgr.H00805, Eucgr.E04066, Eucgr.J00484, Eucgr.A00965, Eucgr.K01852, Eucgr.J02193, Eucgr.E03891, Eucgr.D02537, Eucgr.K03223, Eucgr.E01540, Eucgr.G02194, Eucgr.B01463, Eucgr.H00199, Eucgr.L01783, Eucgr.D02335, Eucgr.B00433, Eucgr.D02621, Eucgr.K02878, Eucgr.B00854, Eucgr.C01779, Eucgr.F01793, Eucgr.B03015, Eucgr.F04107, Eucgr.E02867, Eucgr.E00407,
Eucgr.H00660, Eucgr.C03746, Eucgr.K00205, Eucgr.F02050, Eucgr.C01368, Eucgr.B01464, Eucgr.C02127, Eucgr.C00435, Eucgr.I01445, Eucgr.F02218, Eucgr.H00039, Eucgr.G00759, Eucgr.H01890, Eucgr.J02278, Eucgr.D02622, Eucgr.B02086, Eucgr.J00765, Eucgr.I01760, Eucgr.H00581, Eucgr.G02505, Eucgr.B00274, Eucgr.K00984, Eucgr.G01295, Eucgr.C00358, Eucgr.K00749,
Eucgr.H02370, Eucgr.D00288, Eucgr.F01251, Eucgr.F01777, Eucgr.F00890, Eucgr.J02129, Eucgr.L00968, Eucgr.H00094, Eucgr.K02864, Eucgr.D00300, Eucgr.J00228, Eucgr.D01227, Eucgr.F02798, Eucgr.F01453, Eucgr.J01386, Eucgr.A00513, Eucgr.F00372, Eucgr.E01028, Eucgr.B03065, Eucgr.D02489, Eucgr.I01405, Eucgr.K03160, Eucgr.D01801, Eucgr.F00099, Eucgr.L01381,
Eucgr.F02918, Eucgr.K00126, Eucgr.B00415, Eucgr.A01128, Eucgr.E01373, Eucgr.E01500, Eucgr.F03955, Eucgr.D00644, Eucgr.I00660, Eucgr.E04152, Eucgr.E01353, Eucgr.H04076, Eucgr.G03412, Eucgr.J00319, Eucgr.G02990, Eucgr.E00020, Eucgr.B02541, Eucgr.G00050, Eucgr.B02151, Eucgr.A01106, Eucgr.A01323, Eucgr.B03486, Eucgr.A01470, Eucgr.K03063, Eucgr.C03748,
Eucgr.A02406, Eucgr.J02489, Eucgr.G02561, Eucgr.B03271, Eucgr.H03383, Eucgr.G02724, Eucgr.C02680, Eucgr.I01335, Eucgr.H02501, Eucgr.F02141, Eucgr.E02999, Eucgr.C00793, Eucgr.H03931, Eucgr.E01547, Eucgr.J02975, Eucgr.G02493, Eucgr.K01498, Eucgr.C04149, Eucgr.D01204, Eucgr.F03181, Eucgr.L03317, Eucgr.L00634, Eucgr.J00529, Eucgr.B02302, Eucgr.K00813,
Eucgr.E00767, Eucgr.B02391, Eucgr.E01510, Eucgr.F01780, Eucgr.A02044, Eucgr.F03872, Eucgr.F04212, Eucgr.G02788, Eucgr.D00611, Eucgr.D00080, Eucgr.B00685, Eucgr.F00006, Eucgr.J01047, Eucgr.B00432, Eucgr.J01083, Eucgr.B03311, Eucgr.E01055, Eucgr.G02496, Eucgr.K02230, Eucgr.K01311, Eucgr.I00230, Eucgr.E01414, Eucgr.H04857, Eucgr.E03288, Eucgr.B00238
